Organism: Streptomyces diacarni. Proteins placed by automatic annotation (unreviewed entries).

Sub-pathway: 2-amino-4-hydroxy-6-hydroxymethyl-7,8-dihydropteridine diphosphate from 7,8-dihydroneopterin triphosphate
Step 3 of 4: dihydroneopterin aldolase (EC 4.1.2.25). Genes: folB (DTL70_12750, A0A367F067)
  7,8-dihydroneopterin = 6-hydroxymethyl-7,8-dihydropterin + glycolaldehyde [RHEA:10540]
Step 4 of 4: 2-amino-4-hydroxy-6-hydroxymethyldihydropteridine diphosphokinase (EC 2.7.6.3). Genes: folK (DTL70_12755, A0A367EZI1)
  6-hydroxymethyl-7,8-dihydropterin + ATP = (7,8-dihydropterin-6-yl)methyl diphosphate + AMP + H(+) [RHEA:11412]

Not placed at a step:
Other members. Genes: folP (DTL70_22210, A0A367EN50)

Pathway: tetrahydrofolate biosynthesis (cofactor biosynthesis) in Streptomyces diacarni.
